A KEGG organism pathway
Organism: Paenibacillus vortex (Prokaryotes > Bacteria > Bacilli > Paenibacillus)
The steps and any description are KEGG's general ones. This genome's genes are matched to them by orthology.

Genes:
  PVOR_r02179: 16S ribosomal RNA [K01977]
  PVOR_r02820: 16S ribosomal RNA [K01977]
  PVOR_r31966: 16S ribosomal RNA [K01977]
  PVOR_r02181: 5S ribosomal RNA [K01985]
  PVOR_13434: RNA binding S1 domain protein [K02945]
  PVOR_31104: ribosomal protein S3 [K02982]
  PVOR_12025: ribosomal protein S4 [K02986]
  PVOR_31049: ribosomal protein S5 [K02988]
  PVOR_01880: ribosomal protein S6 [K02990]
  PVOR_31174: ribosomal protein S7 [K02992]
  PVOR_31064: ribosomal protein S8 [K02994]
  PVOR_30974: ribosomal protein S9 [K02996]
  PVOR_31139: ribosomal protein S10 [K02946]
  PVOR_30999: ribosomal protein S11 [K02948]
  PVOR_31179: ribosomal protein S12 [K02950]
  PVOR_31004: 30S ribosomal protein S13 [K02952]
  PVOR_17079: ribosomal protein S14 [K02954]
  PVOR_31069: ribosomal protein S14 [K02954]
  PVOR_22474: ribosomal protein S15 [K02956]
  PVOR_22934: ribosomal protein S16 [K02959]
  PVOR_31089: 30S ribosomal protein S17 [K02961]
  PVOR_01870: ribosomal protein S18 [K02963]
  PVOR_31114: ribosomal protein S19 [K02965]
  PVOR_10839: ribosomal protein S20 [K02968]
  rpsU (PVOR_10994): 30S ribosomal protein S21 [K02970]
  PVOR_31019: KOW domain protein [K02875]
  PVOR_31214: ribosomal protein L1 [K02863]
  PVOR_31119: ribosomal protein L2 [K02886]
  PVOR_31134: 50S ribosomal protein L3 [K02906]
  PVOR_31129: ribosomal protein L4/L1e [K02926]
  PVOR_31074: ribosomal protein L5 [K02931]
  PVOR_31059: ribosomal protein L6 [K02933]
  PVOR_31184: putative ribosomal protein L7Ae-like protein [K07590]
  PVOR_01790: ribosomal protein L9 [K02939]
  PVOR_31209: ribosomal protein L10 [K02864]
  PVOR_31219: ribosomal protein L11 [K02867]
  PVOR_31204: ribosomal protein L7/L12 [K02935]
  PVOR_30979: ribosomal protein L13 [K02871]
  PVOR_31084: ribosomal protein L14 [K02874]
  PVOR_31039: ribosomal protein L15 [K02876]
  PVOR_31099: ribosomal protein L16 [K02878]
  PVOR_30989: ribosomal protein L17 [K02879]
  PVOR_31054: ribosomal protein L18 [K02881]
  PVOR_22899: ribosomal protein L19 [K02884]
  PVOR_27640: ribosomal protein L20 [K02887]
  PVOR_09810: ribosomal protein L21 [K02888]
  PVOR_31109: ribosomal protein L22 [K02890]
  PVOR_31124: 50S ribosomal protein L23 [K02892]
  PVOR_31079: 50S ribosomal protein L24 [K02895]
  PVOR_08665: ribosomal 5S rRNA E-loop binding protein Ctc/L25/TL5 [K02897]
  PVOR_10289: ribosomal 5S rRNA E-loop binding protein Ctc/L25/TL5 [K02897]
  PVOR_09820: ribosomal protein L27 [K02899]
  PVOR_12225: ribosomal protein L28 [K02902]
  PVOR_31094: ribosomal protein L29 [K02904]
  PVOR_31044: ribosomal protein L30 [K02907]
  PVOR_02781: ribosomal protein L31 [K02909]
  PVOR_17114: ribosomal protein L31 [K02909]
  PVOR_23039: ribosomal protein L32 [K02911]
  PVOR_12355: ribosomal protein L33 [K02913]
  PVOR_31234: ribosomal protein L33 [K02913]
  PVOR_02095: ribosomal protein L34 [K02914]
  PVOR_27645: ribosomal protein L35 [K02916]
  rpmJ (PVOR_31009): 50S ribosomal protein L36 [K02919]

Name of this pathway: Ribosome - Paenibacillus vortex
KEGG pathway pvo03010
Class: Genetic Information Processing > Translation
